Organism: Paramesorhizobium deserti. Proteins placed by automatic annotation (unreviewed entries).

Sub-pathway: carbamoyl phosphate from L-arginine
Step 1 of 2: arginine deiminase (EC 3.5.3.6). Genes: arcA (ATN84_17150, A0A135HR80)
  L-arginine + H2O = L-citrulline + NH4(+) [RHEA:19597]

Pathway: L-arginine degradation via ADI pathway (amino-acid degradation) in Paramesorhizobium deserti.
